Pathway: Motor proteins - Caenorhabditis briggsae (nematode)
KEGG pathway cbr04814
Organism: Caenorhabditis briggsae (nematode) (Eukaryotes > Animals > other Ecdysozoa > Nematodes)
The steps and any description are KEGG's general ones. This genome's genes are matched to them by orthology.
Class: Cellular Processes > Cell motility

## Genes
* Cbr-dhc-1 (CBG_12193): Protein CBR-DHC-1 [K10413]
* Cbr-che-3 (CBG_11853): Protein CBR-CHE-3 [K10414]
* Cbr-dyci-1 (CBG_05374): Protein CBR-DYCI-1 [K10415]
* Cbr-dli-1 (CBG_01826): Protein CBR-DLI-1 [K10416]
* Cbr-xbx-1 (CBG_11597): Protein CBR-XBX-1 [K10417]
* Cbr-dlc-2 (CBG_06231): Protein CBR-DLC-2 [K10418]
* Cbr-dlc-3 (CBG_13828): Protein CBR-DLC-3 [K10418]
* Cbr-dlc-1 (CBG_19682): Protein CBR-DLC-1 [K10418]
* Cbr-dyrb-1 (CBG_03264): Protein CBR-DYRB-1 [K10419]
* Cbr-dylt-1 (CBG_21895): Protein CBR-DYLT-1 [K10420]
* Cbr-dyla-1 (CBG_16255): Protein CBR-DYLA-1 [K10410]
* Cbr-dnc-1 (CBG_05960): Protein CBR-DNC-1 [K04648]
* Cbr-dnc-2 (CBG_09048): Protein CBR-DNC-2 [K10424]
* CBG_17741: Protein CBG17741 [K10426]
* Cbr-dnc-5 (CBG_04225): Protein CBR-DNC-5 [K10427]
* Cbr-dnc-6 (CBG_04171): Protein CBR-DNC-6 [K10428]
* CBG_03145: Protein CBG03145 [K16575]
* Cbr-cap-1 (CBG_05812): Protein CBR-CAP-1 [K10364]
* Cbr-cap-2 (CBG_03000): Protein CBR-CAP-2 [K10365]
* Cbr-tba-1 (CBG_03797): Protein CBR-TBA-1 [K07374]
* Cbr-tba-5 (CBG_04075): Protein CBR-TBA-5 [K07374]
* CBG_07939: Protein CBG07939 [K07374]
* Cbr-tba-6 (CBG_12412): Protein CBR-TBA-6 [K07374]
* Cbr-tba-7 (CBG_13220): Protein CBR-TBA-7 [K07374]
* Cbr-tba-9 (CBG_14166): Protein CBR-TBA-9 [K07374]
* Cbr-tba-8 (CBG_16131): Protein CBR-TBA-8 [K07374]
* Cbr-mec-12 (CBG_20310): Protein CBR-MEC-12 [K07374]
* Cbr-ben-1 (CBG_09754): Protein CBR-BEN-1 [K07375]
* Cbr-tbb-4 (CBG_16137): Protein CBR-TBB-4 [K07375]
* Cbr-mec-7 (CBG_16786): Protein CBR-MEC-7 [K07375]
* Cbr-tbb-1 (CBG_18319): Protein CBR-TBB-1 [K07375]
* Cbr-tbb-2 (CBG_20196): Protein CBR-TBB-2 [K07375]
* Cbr-tbg-1 (CBG_10035): Protein CBR-TBG-1 [K10389]
* Cbr-unc-116 (CBG_18164): Protein CBR-UNC-116 [K10396; EC 5.6.1.3]
* Cbr-klc-2 (CBG_09366): Protein CBR-KLC-2 [K10407]
* CBG_09367: Protein CBG09367 [K10407]
* CBG_09436: Protein CBG09436 [K10407]
* Cbr-klp-20 (CBG_15720): Protein CBR-KLP-20 [K10394]
* Cbr-klp-11 (CBG_23876): Protein CBR-KLP-11 [K20196]
* Cbr-kap-1 (CBG_00597): Protein CBR-KAP-1 [K25388]
* Cbr-osm-3 (CBG_10741): Protein CBR-OSM-3 [K20198]
* Cbr-unc-104 (CBG_11201): Protein CBR-UNC-104 [K10392]
* Cbr-klp-4 (CBG_14150): Protein CBR-KLP-4 [K17914]
* Cbr-klp-12 (CBG_06076): Protein CBR-KLP-12 [K24185]
* Cbr-bmk-1 (CBG_11862): Protein CBR-BMK-1 [K10398]
* Cbr-zen-4 (CBG_05519): Protein CBR-ZEN-4 [K17387]
* Cbr-klp-13 (CBG_14793): Protein CBR-KLP-13 [K26157]
* Cbr-klp-7 (CBG_18307): Protein CBR-KLP-7 [K10393]
* Cbr-klp-3 (CBG_03312): Protein CBR-KLP-3 [K10406]
* Cbr-hum-1 (CBG_12380): Protein CBR-HUM-1 [K10356]
* Cbr-hum-5 (CBG_20192): Protein CBR-HUM-5 [K10356]
* Cbr-hum-2 (CBG_19269): Protein CBR-HUM-2 [K10357]
* Cbr-hum-8 (CBG_13543): Protein CBR-HUM-8 [K10358]
* Cbr-spe-15 (CBG_22283): Protein CBR-SPE-15 [K10358]
* Cbr-hum-6 (CBG_02140): Protein CBR-HUM-6 [K10359]
* Cbr-hum-7 (CBG_03901): Protein CBR-HUM-7 [K10360]
* Cbr-myo-2 (CBG_00120): Protein CBR-MYO-2 [K17751]
* Cbr-myo-5 (CBG_11357): Protein CBR-MYO-5 [K17751]
* Cbr-unc-54 (CBG_19730): Protein CBR-UNC-54 [K17751]
* Cbr-let-75 (CBG_21911): Protein CBR-LET-75 [K17751]
* Cbr-myo-3 (CBG_23416): Protein CBR-MYO-3 [K17751]
* Cbr-nmy-1 (CBG_02025): Protein CBR-NMY-1 [K10352]
* Cbr-nmy-2 (CBG_08250): Protein CBR-NMY-2 [K10352]
* CBG_14851: Protein CBG14851 [K10352]
* Cbr-mlc-5 (CBG_18252): Protein CBR-MLC-5 [K12751]
* CBG_18268: Protein CBG18268 [K12751]
* Cbr-mlc-2.2 (CBG_01858): Protein CBR-MLC-2.2 [K12757]
* Cbr-mlc-1 (CBG_01859): Protein CBR-MLC-1 [K12757]
* Cbr-mlc-4 (CBG_09860): Protein CBR-MLC-4 [K12757]
* CBG_02161: Protein CBG02161 [K05692]
* CBG_02162: Protein CBG02162 [K05692]
* CBG_02165: Protein CBG02165 [K05692]
* CBG_02167: Protein CBG02167 [K05692]
* CBG_02169: Protein CBG02169 [K05692]
* CBG_14574: Protein CBG14574 [K05692]
* Cbr-act-5 (CBG_18256): Protein CBR-ACT-5 [K05692]
* CBG_23090: Protein CBG23090 [K05692]
* Cbr-act-2 (CBG_23091): Protein CBR-ACT-2 [K05692]
* CBG_24444: Protein CBG24444 [K05692]
* CBG_24445: Protein CBG24445 [K05692]
* CBG_29119: Protein CBG29119 [K05692]
* CBG_22322: Protein CBG22322 [K10355]
* CBG_14543: Protein CBG14543 [K12042]
* Cbr-mup-2 (CBG_05057): Protein CBR-MUP-2 [K12046]
* Cbr-tnt-2 (CBG_15399): Protein CBR-TNT-2 [K12046]
* Cbr-lev-11 (CBG_19793): Protein CBR-LEV-11, isoform a [K10373]
